Organism: Lactobacillus helveticus DPC 4571. Proteins placed by automatic annotation (unreviewed entries).

Sub-pathway: IMP from hypoxanthine
Step 1 of 1: hypoxanthine phosphoribosyltransferase (EC 2.4.2.8). Genes: lhv_0646 (A8YU64), lhv_1180 (A8YVD1)
  GMP + diphosphate = guanine + 5-phospho-alpha-D-ribose 1-diphosphate [RHEA:25424]
  IMP + diphosphate = hypoxanthine + 5-phospho-alpha-D-ribose 1-diphosphate [RHEA:17973]

Pathway: IMP biosynthesis via salvage pathway (purine metabolism) in Lactobacillus helveticus DPC 4571.
